A KEGG organism pathway
Organism: Nocardia terpenica (Prokaryotes > Bacteria > Actinomycetota > Nocardia)
The steps and any description are KEGG's general ones. This genome's genes are matched to them by orthology.

[Reaction sequence 1 (genes listed for only part of it)]
1) Palmitoyl-CoA => trans-Hexadec-2-enoyl-CoA. Palmitoyl-CoA + FAD <=> trans-Hexadec-2-enoyl-CoA + FADH2 (R01279, EC 1.3.3.6, 1.3.8.7, 1.3.8.8). Catalysed by acyl-CoA oxidase: CRH09_16510; acyl-CoA dehydrogenase: CRH09_03035, CRH09_09470, CRH09_16645, CRH09_21240, CRH09_31655, CRH09_37700; long-chain-acyl-CoA dehydrogenase: CRH09_16295, CRH09_25155.
2) trans-Hexadec-2-enoyl-CoA <=> (S)-3-Hydroxyhexadecanoyl-CoA. (S)-3-Hydroxyhexadecanoyl-CoA <=> trans-Hexadec-2-enoyl-CoA + H2O (R04738, EC 4.2.1.17). Catalysed by enoyl-CoA hydratase: CRH09_06835, CRH09_09450, CRH09_24410, CRH09_28830; 3-hydroxyacyl-CoA dehydrogenase / enoyl-CoA hydratase / 3-hydroxybutyryl-CoA epimerase: CRH09_02190.
3) (S)-3-Hydroxyhexadecanoyl-CoA <=> 3-Oxopalmitoyl-CoA. (S)-3-Hydroxyhexadecanoyl-CoA + NAD+ <=> 3-Oxopalmitoyl-CoA + NADH + H+ (R04737, EC 1.1.1.35). Catalysed by 3-hydroxyacyl-CoA dehydrogenase / enoyl-CoA hydratase / 3-hydroxybutyryl-CoA epimerase: CRH09_02190.
4) 3-Oxopalmitoyl-CoA <=> Tetradecanoyl-CoA + Acetyl-CoA. Tetradecanoyl-CoA + Acetyl-CoA <=> CoA + 3-Oxopalmitoyl-CoA (R03991, EC 2.3.1.16). Catalysed by acetyl-CoA acyltransferase: CRH09_03410, CRH09_03470, CRH09_06140, CRH09_32550, CRH09_38785.
5) Tetradecanoyl-CoA => trans-Tetradec-2-enoyl-CoA. Tetradecanoyl-CoA + FAD <=> trans-Tetradec-2-enoyl-CoA + FADH2 (R03990, EC 1.3.3.6, 1.3.8.7, 1.3.8.8). Catalysed by acyl-CoA oxidase: CRH09_16510; acyl-CoA dehydrogenase: CRH09_03035, CRH09_09470, CRH09_16645, CRH09_21240, CRH09_31655, CRH09_37700; long-chain-acyl-CoA dehydrogenase: CRH09_16295, CRH09_25155.
6) trans-Tetradec-2-enoyl-CoA <=> (S)-3-Hydroxytetradecanoyl-CoA. (S)-3-Hydroxytetradecanoyl-CoA <=> trans-Tetradec-2-enoyl-CoA + H2O (R04740, EC 4.2.1.17). Catalysed by enoyl-CoA hydratase: CRH09_06835, CRH09_09450, CRH09_24410, CRH09_28830; 3-hydroxyacyl-CoA dehydrogenase / enoyl-CoA hydratase / 3-hydroxybutyryl-CoA epimerase: CRH09_02190.
7) (S)-3-Hydroxytetradecanoyl-CoA <=> 3-Oxotetradecanoyl-CoA. (S)-3-Hydroxytetradecanoyl-CoA + NAD+ <=> 3-Oxotetradecanoyl-CoA + NADH (R04739, EC 1.1.1.35). Catalysed by 3-hydroxyacyl-CoA dehydrogenase / enoyl-CoA hydratase / 3-hydroxybutyryl-CoA epimerase: CRH09_02190.
8) 3-Oxotetradecanoyl-CoA <=> Lauroyl-CoA + Acetyl-CoA. Lauroyl-CoA + Acetyl-CoA <=> CoA + 3-Oxotetradecanoyl-CoA (R03858, EC 2.3.1.16). Catalysed by acetyl-CoA acyltransferase: CRH09_03410, CRH09_03470, CRH09_06140, CRH09_32550, CRH09_38785.
9) Lauroyl-CoA => 2-trans-Dodecenoyl-CoA. Lauroyl-CoA + FAD <=> 2-trans-Dodecenoyl-CoA + FADH2 (R03857, EC 1.3.3.6, 1.3.8.7, 1.3.8.8). Catalysed by acyl-CoA oxidase: CRH09_16510; acyl-CoA dehydrogenase: CRH09_03035, CRH09_09470, CRH09_16645, CRH09_21240, CRH09_31655, CRH09_37700; long-chain-acyl-CoA dehydrogenase: CRH09_16295, CRH09_25155.
10) 2-trans-Dodecenoyl-CoA <=> (S)-3-Hydroxydodecanoyl-CoA. (S)-3-Hydroxydodecanoyl-CoA <=> 2-trans-Dodecenoyl-CoA + H2O (R04170, EC 4.2.1.17). Catalysed by enoyl-CoA hydratase: CRH09_06835, CRH09_09450, CRH09_24410, CRH09_28830; 3-hydroxyacyl-CoA dehydrogenase / enoyl-CoA hydratase / 3-hydroxybutyryl-CoA epimerase: CRH09_02190.
11) (S)-3-Hydroxydodecanoyl-CoA <=> 3-Oxododecanoyl-CoA. (S)-3-Hydroxydodecanoyl-CoA + NAD+ <=> 3-Oxododecanoyl-CoA + NADH + H+ (R04741, EC 1.1.1.35). Catalysed by 3-hydroxyacyl-CoA dehydrogenase / enoyl-CoA hydratase / 3-hydroxybutyryl-CoA epimerase: CRH09_02190.
12) 3-Oxododecanoyl-CoA <=> Decanoyl-CoA + Acetyl-CoA. Decanoyl-CoA + Acetyl-CoA <=> CoA + 3-Oxododecanoyl-CoA (R04742, EC 2.3.1.16). Catalysed by acetyl-CoA acyltransferase: CRH09_03410, CRH09_03470, CRH09_06140, CRH09_32550, CRH09_38785.
13) Decanoyl-CoA => trans-Dec-2-enoyl-CoA. Decanoyl-CoA + FAD <=> trans-Dec-2-enoyl-CoA + FADH2 (R04754, EC 1.3.3.6, 1.3.8.7, 1.3.8.8). Catalysed by acyl-CoA oxidase: CRH09_16510; acyl-CoA dehydrogenase: CRH09_03035, CRH09_09470, CRH09_16645, CRH09_21240, CRH09_31655, CRH09_37700; long-chain-acyl-CoA dehydrogenase: CRH09_16295, CRH09_25155.
14) trans-Dec-2-enoyl-CoA <=> (S)-Hydroxydecanoyl-CoA. (S)-Hydroxydecanoyl-CoA <=> trans-Dec-2-enoyl-CoA + H2O (R04744, EC 4.2.1.17). Catalysed by enoyl-CoA hydratase: CRH09_06835, CRH09_09450, CRH09_24410, CRH09_28830; 3-hydroxyacyl-CoA dehydrogenase / enoyl-CoA hydratase / 3-hydroxybutyryl-CoA epimerase: CRH09_02190.
15) (S)-Hydroxydecanoyl-CoA <=> 3-Oxodecanoyl-CoA. Reaction R04743. No gene is listed for this step.
16) 3-Oxodecanoyl-CoA <=> Octanoyl-CoA + Acetyl-CoA. Octanoyl-CoA + Acetyl-CoA <=> CoA + 3-Oxodecanoyl-CoA (R03778, EC 2.3.1.16). Catalysed by acetyl-CoA acyltransferase: CRH09_03410, CRH09_03470, CRH09_06140, CRH09_32550, CRH09_38785.
17) Octanoyl-CoA => trans-Oct-2-enoyl-CoA. Octanoyl-CoA + FAD <=> trans-Oct-2-enoyl-CoA + FADH2 (R03777, EC 1.3.3.6, 1.3.8.7, 1.3.8.8). Catalysed by acyl-CoA oxidase: CRH09_16510; acyl-CoA dehydrogenase: CRH09_03035, CRH09_09470, CRH09_16645, CRH09_21240, CRH09_31655, CRH09_37700; long-chain-acyl-CoA dehydrogenase: CRH09_16295, CRH09_25155.
18) trans-Oct-2-enoyl-CoA <=> (S)-3-Hydroxyoctanoyl-CoA. (S)-3-Hydroxyoctanoyl-CoA <=> trans-Oct-2-enoyl-CoA + H2O (R04746, EC 4.2.1.17). Catalysed by enoyl-CoA hydratase: CRH09_06835, CRH09_09450, CRH09_24410, CRH09_28830; 3-hydroxyacyl-CoA dehydrogenase / enoyl-CoA hydratase / 3-hydroxybutyryl-CoA epimerase: CRH09_02190.
19) (S)-3-Hydroxyoctanoyl-CoA <=> 3-Oxooctanoyl-CoA. (S)-3-Hydroxyoctanoyl-CoA + NAD+ <=> 3-Oxooctanoyl-CoA + NADH + H+ (R04745, EC 1.1.1.35). Catalysed by 3-hydroxyacyl-CoA dehydrogenase / enoyl-CoA hydratase / 3-hydroxybutyryl-CoA epimerase: CRH09_02190.
20) 3-Oxooctanoyl-CoA <=> Hexanoyl-CoA + Acetyl-CoA. Hexanoyl-CoA + Acetyl-CoA <=> CoA + 3-Oxooctanoyl-CoA (R04747, EC 2.3.1.16). Catalysed by acetyl-CoA acyltransferase: CRH09_03410, CRH09_03470, CRH09_06140, CRH09_32550, CRH09_38785.
21) Hexanoyl-CoA => trans-Hex-2-enoyl-CoA. Hexanoyl-CoA + FAD <=> trans-Hex-2-enoyl-CoA + FADH2 (R04751, EC 1.3.3.6, 1.3.8.7, 1.3.8.8). Catalysed by acyl-CoA oxidase: CRH09_16510; acyl-CoA dehydrogenase: CRH09_03035, CRH09_09470, CRH09_16645, CRH09_21240, CRH09_31655, CRH09_37700; long-chain-acyl-CoA dehydrogenase: CRH09_16295, CRH09_25155.
22) trans-Hex-2-enoyl-CoA <=> (S)-Hydroxyhexanoyl-CoA. (S)-Hydroxyhexanoyl-CoA <=> trans-Hex-2-enoyl-CoA + H2O (R04749, EC 4.2.1.17). Catalysed by enoyl-CoA hydratase: CRH09_06835, CRH09_09450, CRH09_24410, CRH09_28830; 3-hydroxyacyl-CoA dehydrogenase / enoyl-CoA hydratase / 3-hydroxybutyryl-CoA epimerase: CRH09_02190.
23) (S)-Hydroxyhexanoyl-CoA <=> 3-Oxohexanoyl-CoA. (S)-Hydroxyhexanoyl-CoA + NAD+ <=> 3-Oxohexanoyl-CoA + NADH + H+ (R04748, EC 1.1.1.35). Catalysed by 3-hydroxyacyl-CoA dehydrogenase / enoyl-CoA hydratase / 3-hydroxybutyryl-CoA epimerase: CRH09_02190.
24) 3-Oxohexanoyl-CoA <=> Butanoyl-CoA + Acetyl-CoA. Acetyl-CoA + Butanoyl-CoA <=> CoA + 3-Oxohexanoyl-CoA (R01177, EC 2.3.1.16, 2.3.1.9). Catalysed by acetyl-CoA C-acetyltransferase: CRH09_02185, CRH09_03410, CRH09_03470, CRH09_03485, CRH09_07180, CRH09_19100, CRH09_34225, CRH09_38470; acetyl-CoA acyltransferase: CRH09_03410, CRH09_03470, CRH09_06140, CRH09_32550, CRH09_38785.
25) Butanoyl-CoA => Crotonoyl-CoA. Butanoyl-CoA + FAD <=> FADH2 + Crotonoyl-CoA (R01175, EC 1.3.3.6, 1.3.8.7). Catalysed by acyl-CoA oxidase: CRH09_16510; acyl-CoA dehydrogenase: CRH09_03035, CRH09_09470, CRH09_16645, CRH09_21240, CRH09_31655, CRH09_37700.
26) Crotonoyl-CoA <=> (S)-3-Hydroxybutanoyl-CoA. (S)-3-Hydroxybutanoyl-CoA <=> Crotonoyl-CoA + H2O (R03026, EC 4.2.1.17). Catalysed by enoyl-CoA hydratase: CRH09_06835, CRH09_09450, CRH09_24410, CRH09_28830; 3-hydroxyacyl-CoA dehydrogenase / enoyl-CoA hydratase / 3-hydroxybutyryl-CoA epimerase: CRH09_02190.
27) (S)-3-Hydroxybutanoyl-CoA <=> Acetoacetyl-CoA. (S)-3-Hydroxybutanoyl-CoA + NAD+ <=> Acetoacetyl-CoA + NADH + H+ (R01975, EC 1.1.1.35). Catalysed by 3-hydroxyacyl-CoA dehydrogenase / enoyl-CoA hydratase / 3-hydroxybutyryl-CoA epimerase: CRH09_02190.
28) Acetoacetyl-CoA <=> Acetyl-CoA. 2 Acetyl-CoA <=> CoA + Acetoacetyl-CoA (R00238, EC 2.3.1.16, 2.3.1.9). Catalysed by acetyl-CoA C-acetyltransferase: CRH09_02185, CRH09_03410, CRH09_03470, CRH09_03485, CRH09_07180, CRH09_19100, CRH09_34225, CRH09_38470; acetyl-CoA acyltransferase: CRH09_03410, CRH09_03470, CRH09_06140, CRH09_32550, CRH09_38785.

[Further reactions]
* Hexadecanoic acid <=> Palmitoyl-CoA. ATP + Hexadecanoic acid + CoA <=> AMP + Palmitoyl-CoA + Diphosphate (R01280, EC 6.2.1.3). Catalysed by long-chain-fatty-acid---CoA ligase: CRH09_03505, CRH09_05320, CRH09_33140.
* (S)-3-Hydroxybutanoyl-CoA <=> (R)-3-Hydroxybutanoyl-CoA (R03276, EC 5.1.2.3). Catalysed by 3-hydroxyacyl-CoA dehydrogenase / enoyl-CoA hydratase / 3-hydroxybutyryl-CoA epimerase: CRH09_02190.
* Glutaryl-CoA => Crotonoyl-CoA. Glutaryl-CoA + FAD <=> FADH2 + Crotonoyl-CoA + CO2 (R02487, EC 1.3.8.6). Catalysed by glutaryl-CoA dehydrogenase: CRH09_34185.
* Primary alcohol <=> Aldehyde. Primary alcohol + NAD+ <=> Aldehyde + NADH + H+ (R00623, EC 1.1.1.1). Catalysed by alcohol dehydrogenase, propanol-preferring: CRH09_16320.
* Aldehyde <=> Fatty acid. Aldehyde + NAD+ + H2O <=> Fatty acid + NADH + H+ (R00631, EC 1.2.1.3). Catalysed by aldehyde dehydrogenase (NAD+): CRH09_02435, CRH09_05255, CRH09_19545.
* Fatty acid => omega-Hydroxy fatty acid. Fatty acid + Oxygen + 2 Reduced rubredoxin + 2 H+ <=> omega-Hydroxy fatty acid + 2 Oxidized rubredoxin + H2O (R01347, EC 1.14.15.3). Catalysed by alkane 1-monooxygenase: CRH09_32590.
* Oxidized rubredoxin => Reduced rubredoxin. 2 Reduced rubredoxin + NAD+ + H+ <=> 2 Oxidized rubredoxin + NADH (R02000, EC 1.18.1.3). Catalysed by 3-phenylpropionate/trans-cinnamate dioxygenase ferredoxin reductase component: CRH09_09840.
* Reduced rubredoxin + Alkane => Primary alcohol + Oxidized rubredoxin. Alkane + 2 Reduced rubredoxin + Oxygen + 2 H+ <=> 2 Oxidized rubredoxin + Primary alcohol + H2O (R02281, EC 1.14.15.3). Catalysed by alkane 1-monooxygenase: CRH09_32590.

[Compounds on the reference map, across all species]
CoA; Acetyl-CoA; Aldehyde; Butanoyl-CoA; Palmitoyl-CoA; Fatty acid; Primary alcohol; Acyl-carrier protein; Hexadecanoic acid; Acetoacetyl-CoA; Reduced rubredoxin; Oxidized rubredoxin; Glutarate; Hexadecanal; Glutaryl-CoA; Long-chain fatty acid; 1-Hexadecanol; Crotonoyl-CoA; (S)-3-Hydroxybutanoyl-CoA; Alkane; Lauroyl-CoA; Octanoyl-CoA; Tetradecanoyl-CoA; L-Palmitoylcarnitine; 2-trans-Dodecenoyl-CoA; omega-Hydroxy fatty acid; (R)-3-Hydroxybutanoyl-CoA; alpha-Hydroxy fatty acid; (S)-3-Hydroxyhexadecanoyl-CoA; 3-Oxopalmitoyl-CoA; (S)-3-Hydroxytetradecanoyl-CoA; 3-Oxotetradecanoyl-CoA; (S)-3-Hydroxydodecanoyl-CoA; 3-Oxododecanoyl-CoA; (S)-Hydroxydecanoyl-CoA; 3-Oxodecanoyl-CoA; (S)-3-Hydroxyoctanoyl-CoA; 3-Oxooctanoyl-CoA; (S)-Hydroxyhexanoyl-CoA; 3-Oxohexanoyl-CoA; Hexanoyl-CoA; trans-Hex-2-enoyl-CoA; trans-Hexadec-2-enoyl-CoA; trans-Tetradec-2-enoyl-CoA; Decanoyl-CoA; trans-Dec-2-enoyl-CoA; trans-Oct-2-enoyl-CoA; trans,cis-Lauro-2,6-dienoyl-CoA; cis,cis-3,6-Dodecadienoyl-CoA; Long-chain acyl-[acyl-carrier protein]

This pathway is Fatty acid degradation - Nocardia terpenica.
KEGG pathway ntp00071
Class: Metabolism > Lipid metabolism

[Modules complete in this genome]
* beta-Oxidation, acyl-CoA synthesis (M00086)
* beta-Oxidation (M00087)

[Related pathways]
* Citrate cycle (TCA cycle); Fatty acid biosynthesis; Glycerolipid metabolism; Glyoxylate and dicarboxylate metabolism; Butanoate metabolism
